# Integrin signaling - Aristolochia californica
KEGG pathway acak04518
Organism: Aristolochia californica (Eukaryotes > Plants > other Core angiosperms > Birthwort family)
Derived from the reference map by orthology, which does not show that the pathway is active here.
Only part of this genome's gene assignments is listed here.

[Genes]
- 137935872: rac-like GTP-binding protein 3 isoform X1 [K04392]
- 137949666: rac-like GTP-binding protein ARAC7 [K04392]
- 137961133: rac-like GTP-binding protein RAC2 [K04392]
- 137967157: rac-like GTP-binding protein RAC2 isoform X1 [K04392]
